Threonine and Lysine Metabolism in Salibacterium halotolerans S7
Subsystem of EMBL GEMs Salibacterium halotolerans S7, a genome-scale metabolic model of Salibacterium halotolerans S7. It holds 13 reactions and 19 genes.
The model file names no subsystems; reactions are grouped by the subsystem or pathway that their identifiers have in BiGG, VMH, KEGG or MetaCyc, so a group may be only a fragment of its pathway.

reaction | equation | compartment | EC | gene rule | PMID
ASPK: Aspartate kinase | L-Aspartate + ATP <-> 4-Phospho-L-aspartate + ADP | cytosol | 2.7.2.4 | WP_093334930.1 or WP_093335150.1 | -
ASAD: Aspartate-semialdehyde dehydrogenase | L-Aspartate 4-semialdehyde + NADP+ + Phosphate <-> 4-Phospho-L-aspartate + H+ + NADPH | cytosol | 1.2.1.11 | WP_093335149.1 | -
HSDy: Homoserine dehydrogenase (NADPH) | L-Homoserine + NADP+ <-> L-Aspartate 4-semialdehyde + H+ + NADPH | cytosol | 1.1.1.3 | WP_093336052.1 or WP_093336268.1 | -
DHDPS: Dihydrodipicolinate synthase | L-Aspartate 4-semialdehyde + Pyruvate -> 2,3-Dihydrodipicolinate + H+ + 2 H2O | cytosol | - | WP_093334611.1 or WP_093335151.1 or WP_093336059.1 | -
DHDPRy: Dihydrodipicolinate reductase (NADPH) | 2,3-Dihydrodipicolinate + H+ + NADPH -> NADP+ + 2,3,4,5-Tetrahydrodipicolinate | cytosol | 1.3.1.26 | WP_093335994.1 | -
THDPS: Tetrahydrodipicolinate succinylase | H2O + Succinyl-CoA + 2,3,4,5-Tetrahydrodipicolinate -> CoA + N-Succinyl-2-L-amino-6-oxoheptanedioate | cytosol | 2.3.1.117 | WP_093338329.1 or WP_093339398.1 | -
SDPTA: Succinyldiaminopimelate transaminase | 2-Oxoglutarate + N-Succinyl-LL-2,6-diaminoheptanedioate <-> L-Glutamate + N-Succinyl-2-L-amino-6-oxoheptanedioate | cytosol | 2.6.1.17 | - | -
HSK: Homoserine kinase | ATP + L-Homoserine -> ADP + H+ + O-Phospho-L-homoserine | cytosol | 2.7.1.39 | WP_093336271.1 | -
THRS: Threonine synthase | H2O + O-Phospho-L-homoserine -> Phosphate + L-Threonine | cytosol | 4.2.3.1 | WP_093335819.1 or WP_093336270.1 or WP_093338140.1 | -
SDPDS: Succinyl-diaminopimelate desuccinylase | H2O + N-Succinyl-LL-2,6-diaminoheptanedioate -> LL-2,6-Diaminoheptanedioate + Succinate | cytosol | 3.5.1.18 | WP_093335429.1 | -
DAPE: Diaminopimelate epimerase | LL-2,6-Diaminoheptanedioate <-> Meso-2,6-Diaminoheptanedioate | cytosol | 5.1.1.7 | WP_093336276.1 | -
DAPDC: Diaminopimelate decarboxylase | Meso-2,6-Diaminoheptanedioate + H+ -> CO2 + L-Lysine | cytosol | 4.1.1.20 | WP_093335477.1 | -
LYSDC: Lysine decarboxylase | H+ + L-Lysine -> 1,5-Diaminopentane + CO2 | cytosol | 4.1.1.18 | WP_093338743.1 | -

Genes: WP_093335149.1, WP_093334930.1, WP_093335150.1, WP_093335477.1, WP_093336276.1, WP_093335994.1, WP_093334611.1, WP_093335151.1, WP_093336059.1, WP_093336052.1, WP_093336268.1, WP_093336271.1, WP_093338743.1, WP_093335429.1, WP_093338329.1, WP_093339398.1, WP_093335819.1, WP_093336270.1, WP_093338140.1